Folate Metabolism in Spiroplasma helicoides TABS 2
Subsystem of EMBL GEMs Spiroplasma helicoides TABS 2, a genome-scale metabolic model of Spiroplasma helicoides TABS 2. It holds 6 reactions and 4 genes.
The model file names no subsystems; reactions are grouped by the subsystem or pathway that their identifiers have in BiGG, VMH, KEGG or MetaCyc, so a group may be only a fragment of its pathway.

- ATP + Formate + 5,6,7,8-Tetrahydrofolate -> 10-Formyltetrahydrofolate + ADP + Phosphate in the cytosol. Formate-tetrahydrofolate ligase (EC 6.3.4.3), encoded by WP_069115885.1 or WP_069115886.1.
- H2O + 5,10-Methenyltetrahydrofolate <-> 10-Formyltetrahydrofolate + H+ in the cytosol. Methenyltetrahydrofolate cyclohydrolase (EC 3.5.4.9), encoded by WP_069115885.1 or WP_069115886.1.
- Glycolaldehyde + H2O + NAD+ -> Glycolate + 2 H+ + NADH in the cytosol. Glycolaldehyde dehydrogenase (EC 1.2.1.21), encoded by WP_069116797.1.
- 5,10-Methylenetetrahydrofolate + NADP+ <-> 5,10-Methenyltetrahydrofolate + NADPH in the cytosol. Methylenetetrahydrofolate dehydrogenase (NADP) (EC 1.5.1.5), encoded by WP_069115885.1.
- 7,8-Dihydrofolate + NADP+ <-> NADPH + Folate in the cytosol. Dihydrofolate reductase, encoded by WP_069116742.1.
- NADPH + Folate -> 7,8-Dihydrofolate + NADP+ in the cytosol. Folate reductase (EC 1.5.1.3), encoded by WP_069116742.1.